FMN biosynthesis in Allosphingosinicella deserti

Class: Cofactor biosynthesis. Proteins placed by automatic annotation (unreviewed entries).

Sub-pathway: FMN from riboflavin (ATP route)
Step 1 of 1: riboflavin kinase (EC 2.7.1.26); FAD synthase (EC 2.7.7.2). Genes: C7I55_02025 (A0A2P7QZ01)
  riboflavin + ATP = FMN + ADP + H(+) [RHEA:14357]
  FMN + ATP + H(+) = FAD + diphosphate [RHEA:17237]
